# Vitamin B6 metabolism - Anaerostipes hadrus
KEGG pathway bprl00750
Organism: Anaerostipes hadrus (Prokaryotes > Bacteria > Clostridia > Anaerostipes)
The steps and any description are KEGG's general ones. This genome's genes are matched to them by orthology.
Class: Metabolism > Metabolism of cofactors and vitamins

[Reactions]
  2-Oxo-3-hydroxy-4-phosphobutanoate <=> O-Phospho-4-hydroxy-L-threonine. O-Phospho-4-hydroxy-L-threonine + 2-Oxoglutarate <=> 2-Oxo-3-hydroxy-4-phosphobutanoate + L-Glutamate (R05085, EC 2.6.1.52). Catalysed by phosphoserine aminotransferase: CL2_11040.
  D-Ribose 5-phosphate + D-Glyceraldehyde 3-phosphate + L-Glutamine => Pyridoxal phosphate. D-Ribose 5-phosphate + D-Glyceraldehyde 3-phosphate + L-Glutamine <=> Pyridoxal phosphate + L-Glutamate + 3 H2O + Orthophosphate (R10089, EC 4.3.3.6). Catalysed by pyridoxal 5'-phosphate synthase pdxS subunit: CL2_04070; pyridoxal 5'-phosphate synthase pdxT subunit: CL2_04060.
  O-Phospho-4-hydroxy-L-threonine => 4-Hydroxy-L-threonine. O-Phospho-4-hydroxy-L-threonine + H2O <=> 4-Hydroxy-L-threonine + Orthophosphate (R05086, EC 4.2.3.1). Catalysed by threonine synthase: CL2_26710.
  Pyridoxal => Pyridoxal phosphate. ATP + Pyridoxal <=> ADP + Pyridoxal phosphate (R00174, EC 2.7.1.35). Catalysed by pyridoxine kinase: CL2_06560.
  Pyridoxine => Pyridoxine phosphate. ATP + Pyridoxine <=> ADP + Pyridoxine phosphate (R01909, EC 2.7.1.35). Catalysed by pyridoxine kinase: CL2_06560.
  Pyridoxamine => Pyridoxamine phosphate. ATP + Pyridoxamine <=> ADP + Pyridoxamine phosphate (R02493, EC 2.7.1.35). Catalysed by pyridoxine kinase: CL2_06560.

[Compounds on the reference map, across all species]
Pyridoxal phosphate; L-Glutamine; D-Ribose 5-phosphate; D-Glyceraldehyde 3-phosphate; Succinate semialdehyde; Pyridoxal; Glycolaldehyde; D-Erythrose 4-phosphate; Pyridoxine; Pyridoxamine; Pyridoxine phosphate; Pyridoxamine phosphate; 4-Pyridoxate; 4-Pyridoxolactone; 2-(Acetamidomethylene)succinate; 3-Hydroxy-2-methylpyridine-5-carboxylate; 4-Phospho-D-erythronate; 2-(Hydroxymethyl)-4-oxobutanoate; 3-Hydroxy-2-methylpyridine-4,5-dicarboxylate; 2-(Hydroxymethyl)-3-(acetamidomethylene)succinate; 3-Hydroxy-4-hydroxymethyl-2-methylpyridine-5-carboxylate; 2-Methyl-3-hydroxy-5-formylpyridine-4-carboxylate; Isopyridoxal; 5-Pyridoxolactone; 2-Oxo-3-hydroxy-4-phosphobutanoate; O-Phospho-4-hydroxy-L-threonine; 4-Hydroxy-L-threonine; 2-Amino-3-oxo-4-phosphonooxybutyrate; 3-Amino-2-oxopropyl phosphate

[Modules complete in this genome]
  Pyridoxal phosphate biosynthesis, R5P + glyceraldehyde-3P + glutamine => pyridoxal-P (M00916)

[Related pathways]
  Glycolysis / Gluconeogenesis; Pentose phosphate pathway; Glyoxylate and dicarboxylate metabolism; Butanoate metabolism; Thiamine metabolism
